MapMan bin: Photosynthesis > photorespiration > glycerate kinase
Species: Setaria viridis
Database: MapMan bin assignment (PLAZA 5.0)
Identifier: 1.3.7
Parent bin: Photosynthesis > photorespiration

Genes assigned to this bin (2):
- LOC117851212 (D-glycerate 3-kinase, chloroplastic)
- LOC117859228 (D-glycerate 3-kinase, chloroplastic)
